A KEGG organism pathway
Organism: Mustela nigripes (black-footed ferret) (Eukaryotes > Animals > Mammals > Carnivora)
Projected from a reference pathway through KEGG orthologs, so not all of it need apply to this organism.

[Genes]
  CBR1 (132012378): carbonyl reductase [NADPH] 1 [K00079; EC 1.1.1.184, 1.1.1.189, 1.1.1.197]
  132012380: carbonyl reductase [NADPH] 1-like [K00079; EC 1.1.1.184, 1.1.1.189, 1.1.1.197]
  132006506: arylamine N-acetyltransferase 1 [K00622; EC 2.3.1.5]
  132006809: LOW QUALITY PROTEIN: UDP-glucuronosyltransferase 2B31-like [K00699; EC 2.4.1.17]
  132006819: UDP-glucuronosyltransferase 2B31-like [K00699; EC 2.4.1.17]
  132006824: UDP-glucuronosyltransferase 2A2 isoform X1 [K00699; EC 2.4.1.17]
  132013660: UDP-glucuronosyltransferase 1A1-like isoform X1 [K00699; EC 2.4.1.17]
  GSTM3 (132000623): glutathione S-transferase Mu 3 [K00799; EC 2.5.1.18]
  132001265: glutathione S-transferase Mu 1 isoform X1 [K00799; EC 2.5.1.18]
  132001266: glutathione S-transferase Mu 1-like [K00799; EC 2.5.1.18]
  132008732: glutathione S-transferase A2-like [K00799; EC 2.5.1.18]
  MGST2 (132014776): microsomal glutathione S-transferase 2 [K00799; EC 2.5.1.18]
  132016759: glutathione S-transferase omega-2 isoform X1 [K00799; EC 2.5.1.18]
  GSTO1 (132016760): glutathione S-transferase omega-1 [K00799; EC 2.5.1.18]
  132017968: glutathione S-transferase A4 isoform X1 [K00799; EC 2.5.1.18]
  132017970: glutathione S-transferase A4-like isoform X1 [K00799; EC 2.5.1.18]
  132018624: glutathione S-transferase A2-like [K00799; EC 2.5.1.18]
  132018625: LOW QUALITY PROTEIN: glutathione S-transferase-like [K00799; EC 2.5.1.18]
  MGST1 (132020622): microsomal glutathione S-transferase 1 [K00799; EC 2.5.1.18]
  132023380: glutathione S-transferase theta-3-like isoform X1 [K00799; EC 2.5.1.18]
  GSTT2B (132023382): glutathione S-transferase theta-2B [K00799; EC 2.5.1.18]
  132023861: glutathione S-transferase theta-1 [K00799; EC 2.5.1.18]
  132023862: glutathione S-transferase theta-4 [K00799; EC 2.5.1.18]
  132023863: glutathione S-transferase theta-1-like [K00799; EC 2.5.1.18]
  MGST3 (132025733): glutathione S-transferase 3, mitochondrial [K00799; EC 2.5.1.18]
  132026760: sulfotransferase 1A1 [K01014; EC 2.8.2.1]
  EPHX1 (132025517): epoxide hydrolase 1 [K01253; EC 3.3.2.9]
  HPGDS (132014046): hematopoietic prostaglandin D synthase [K04097; EC 5.3.99.2, 2.5.1.18]
  131999167: cytochrome P450 1A1 [K07408; EC 1.14.14.1]
  131999166: cytochrome P450 1A2-like [K07409; EC 1.14.14.1]
  132021297: cytochrome P450 1B1 [K07410; EC 1.14.14.1]
  132016643: cytochrome P450 2C41-like isoform X1 [K07413; EC 1.14.14.1]
  132016644: cytochrome P450 2C21 isoform X1 [K07413; EC 1.14.14.1]
  132016915: cytochrome P450 2E1 [K07415; EC 1.14.14.-]
  132026519: cytochrome P450 3A12 [K07424; EC 1.14.14.1]
  132026526: cytochrome P450 3A12-like [K07424; EC 1.14.14.1]
  132027276: cytochrome P450 3A12-like [K07424; EC 1.14.14.1]
  PTGS2 (132025471): prostaglandin G/H synthase 2 [K11987; EC 1.14.99.1]
  GSTK1 (132015618): glutathione S-transferase kappa 1 [K13299; EC 2.5.1.18]
  HSD11B1L (132010834): hydroxysteroid 11-beta-dehydrogenase 1-like protein isoform X1 [K15680; EC 1.1.1.146]
  HSD11B1 (132025549): 11-beta-hydroxysteroid dehydrogenase 1 isoform X1 [K15680; EC 1.1.1.146]
  132017791: glutathione S-transferase P isoform X1 [K23790; EC 2.5.1.18]
  132017797: glutathione S-transferase P-like isoform X1 [K23790; EC 2.5.1.18]

This pathway is Chemical carcinogenesis - DNA adducts - Mustela nigripes (black-footed ferret).
KEGG pathway mnp05204
Class: Human Diseases > Cancer: overview
